Methylglyoxal degradation in Rhynchosporium agropyri

Class: Secondary metabolite metabolism. Proteins placed by automatic annotation (unreviewed entries).

Sub-pathway: (R)-lactate from methylglyoxal
Step 1 of 2: lactoylglutathione lyase (EC 4.4.1.5). Genes: RAG0_12158 (A0A1E1L7I6)
  (R)-S-lactoylglutathione = methylglyoxal + glutathione [RHEA:19069]
Step 2 of 2: hydroxyacylglutathione hydrolase (EC 3.1.2.6). Genes: RAG0_10687 (A0A1E1L3F5)
  an S-(2-hydroxyacyl)glutathione + H2O = a 2-hydroxy carboxylate + glutathione + H(+) [RHEA:21864]
